Pathway: Base excision repair - Paenimyroides aestuarii
KEGG pathway paae03410
Organism: Paenimyroides aestuarii (Prokaryotes > Bacteria > Bacteroidota > Paenimyroides)
Genes are placed on KEGG's reference pathway by orthology. The organism may not use every step.
Class: Genetic Information Processing > Replication and repair

[Genes]
* NPX36_08465: endonuclease III [K10773; EC 3.2.2.-, 4.2.99.18]
* ung (NPX36_11070): uracil-DNA glycosylase [K03648; EC 3.2.2.27]
* mutY (NPX36_02010): A/G-specific adenine glycosylase [K03575; EC 3.2.2.31]
* NPX36_02725: DNA-3-methyladenine glycosylase I [K01246; EC 3.2.2.20]
* NPX36_06015: exodeoxyribonuclease III [K01142; EC 3.1.11.2]
* polA (NPX36_03135): DNA polymerase I [K02335; EC 2.7.7.7]
* recJ (NPX36_06065): single-stranded-DNA-specific exonuclease RecJ [K07462; EC 3.1.-.-]
* ligA (NPX36_13850): NAD-dependent DNA ligase LigA [K01972; EC 6.5.1.2]
